A KEGG organism pathway
Organism: Pediococcus parvulus (Prokaryotes > Bacteria > Bacilli > Pediococcus)
The steps and any description are KEGG's general ones. This genome's genes are matched to them by orthology.
Only part of this genome's gene assignments is listed here.

Genes:
- rpoD (ABUE38_06030): RNA polymerase primary sigma factor [K03086]
- rpoN (ABUE38_07640): RNA polymerase sigma-54 factor [K03092]

This pathway is Flagellar assembly - Pediococcus parvulus.
KEGG pathway ppau02040
Class: Cellular Processes > Cell motility
